A KEGG organism pathway
Organism: Culicoides brevitarsis (Eukaryotes > Animals > Insects > Diptera)
The steps and any description are KEGG's general ones. This genome's genes are matched to them by orthology.

[Reaction sequence 1]
1) Acyl-CoA + Acetyl-CoA => 3-Oxoacyl-CoA. Acyl-CoA + Acetyl-CoA <=> CoA + 3-Oxoacyl-CoA (R00391, EC 2.3.1.16). Catalysed by acetyl-CoA acyltransferase 2: yip2 (134829246); acetyl-CoA acyltransferase: Mtpbeta (134837082).
2) 3-Oxoacyl-CoA <=> (3S)-3-Hydroxyacyl-CoA. (3S)-3-Hydroxyacyl-CoA + NAD+ <=> 3-Oxoacyl-CoA + NADH + H+ (R01778, EC 1.1.1.211). Catalysed by enoyl-CoA hydratase / long-chain 3-hydroxyacyl-CoA dehydrogenase: Mtpalpha (134831240).
3) (3S)-3-Hydroxyacyl-CoA <=> trans-2,3-Dehydroacyl-CoA. (3S)-3-Hydroxyacyl-CoA <=> trans-2,3-Dehydroacyl-CoA + H2O (R02685, EC 4.2.1.17). Catalysed by enoyl-CoA hydratase: Echs1 (134836708); enoyl-CoA hydratase / long-chain 3-hydroxyacyl-CoA dehydrogenase: Mtpalpha.
4) trans-2,3-Dehydroacyl-CoA => Acyl-CoA. Acyl-CoA + NADP+ <=> trans-2,3-Dehydroacyl-CoA + NADPH + H+ (R07162, EC 1.3.1.38). Catalysed by mitochondrial enoyl-[acyl-carrier protein] reductase / trans-2-enoyl-CoA reductase: 134836706, 134836707.
5) From the substrate of step 1: Butanoyl-CoA + Acetyl-CoA => 3-Oxohexanoyl-CoA. Acetyl-CoA + Butanoyl-CoA <=> CoA + 3-Oxohexanoyl-CoA (R01177, EC 2.3.1.16). Catalysed by acetyl-CoA acyltransferase 2: yip2; acetyl-CoA acyltransferase: Mtpbeta.
6) 3-Oxohexanoyl-CoA <=> (S)-Hydroxyhexanoyl-CoA. (S)-Hydroxyhexanoyl-CoA + NAD+ <=> 3-Oxohexanoyl-CoA + NADH + H+ (R04748, EC 1.1.1.211). Catalysed by enoyl-CoA hydratase / long-chain 3-hydroxyacyl-CoA dehydrogenase: Mtpalpha.
7) (S)-Hydroxyhexanoyl-CoA <=> trans-Hex-2-enoyl-CoA. (S)-Hydroxyhexanoyl-CoA <=> trans-Hex-2-enoyl-CoA + H2O (R04749, EC 4.2.1.17). Catalysed by enoyl-CoA hydratase: Echs1; enoyl-CoA hydratase / long-chain 3-hydroxyacyl-CoA dehydrogenase: Mtpalpha.
8) trans-Hex-2-enoyl-CoA => Hexanoyl-CoA. trans-Hex-2-enoyl-CoA + NADPH + H+ <=> Hexanoyl-CoA + NADP+ (R06985, EC 1.3.1.38). Catalysed by mitochondrial enoyl-[acyl-carrier protein] reductase / trans-2-enoyl-CoA reductase: 134836706, 134836707.
9) Hexanoyl-CoA + Acetyl-CoA => 3-Oxooctanoyl-CoA. Hexanoyl-CoA + Acetyl-CoA <=> CoA + 3-Oxooctanoyl-CoA (R04747, EC 2.3.1.16). Catalysed by acetyl-CoA acyltransferase 2: yip2; acetyl-CoA acyltransferase: Mtpbeta.
10) 3-Oxooctanoyl-CoA <=> (S)-3-Hydroxyoctanoyl-CoA. (S)-3-Hydroxyoctanoyl-CoA + NAD+ <=> 3-Oxooctanoyl-CoA + NADH + H+ (R04745, EC 1.1.1.211). Catalysed by enoyl-CoA hydratase / long-chain 3-hydroxyacyl-CoA dehydrogenase: Mtpalpha.
11) (S)-3-Hydroxyoctanoyl-CoA <=> trans-Oct-2-enoyl-CoA. (S)-3-Hydroxyoctanoyl-CoA <=> trans-Oct-2-enoyl-CoA + H2O (R04746, EC 4.2.1.17). Catalysed by enoyl-CoA hydratase: Echs1; enoyl-CoA hydratase / long-chain 3-hydroxyacyl-CoA dehydrogenase: Mtpalpha.
12) trans-Oct-2-enoyl-CoA => Octanoyl-CoA. Octanoyl-CoA + NADP+ <=> trans-Oct-2-enoyl-CoA + NADPH + H+ (R03776, EC 1.3.1.38). Catalysed by mitochondrial enoyl-[acyl-carrier protein] reductase / trans-2-enoyl-CoA reductase: 134836706, 134836707.
13) Octanoyl-CoA + Acetyl-CoA => 3-Oxodecanoyl-CoA. Octanoyl-CoA + Acetyl-CoA <=> CoA + 3-Oxodecanoyl-CoA (R03778, EC 2.3.1.16). Catalysed by acetyl-CoA acyltransferase 2: yip2; acetyl-CoA acyltransferase: Mtpbeta.
14) 3-Oxodecanoyl-CoA <=> (S)-Hydroxydecanoyl-CoA. (S)-Hydroxydecanoyl-CoA + NAD+ <=> 3-Oxodecanoyl-CoA + NADH + H+ (R04743, EC 1.1.1.211). Catalysed by enoyl-CoA hydratase / long-chain 3-hydroxyacyl-CoA dehydrogenase: Mtpalpha.
15) (S)-Hydroxydecanoyl-CoA <=> trans-Dec-2-enoyl-CoA. (S)-Hydroxydecanoyl-CoA <=> trans-Dec-2-enoyl-CoA + H2O (R04744, EC 4.2.1.17). Catalysed by enoyl-CoA hydratase: Echs1; enoyl-CoA hydratase / long-chain 3-hydroxyacyl-CoA dehydrogenase: Mtpalpha.
16) trans-Dec-2-enoyl-CoA => Decanoyl-CoA. Decanoyl-CoA + NADP+ <=> trans-Dec-2-enoyl-CoA + NADPH + H+ (R04753, EC 1.3.1.38). Catalysed by mitochondrial enoyl-[acyl-carrier protein] reductase / trans-2-enoyl-CoA reductase: 134836706, 134836707.
17) Decanoyl-CoA + Acetyl-CoA => 3-Oxododecanoyl-CoA. Decanoyl-CoA + Acetyl-CoA <=> CoA + 3-Oxododecanoyl-CoA (R04742, EC 2.3.1.16). Catalysed by acetyl-CoA acyltransferase 2: yip2; acetyl-CoA acyltransferase: Mtpbeta.
18) 3-Oxododecanoyl-CoA <=> (S)-3-Hydroxydodecanoyl-CoA. (S)-3-Hydroxydodecanoyl-CoA + NAD+ <=> 3-Oxododecanoyl-CoA + NADH + H+ (R04741, EC 1.1.1.211). Catalysed by enoyl-CoA hydratase / long-chain 3-hydroxyacyl-CoA dehydrogenase: Mtpalpha.
19) (S)-3-Hydroxydodecanoyl-CoA <=> 2-trans-Dodecenoyl-CoA. (S)-3-Hydroxydodecanoyl-CoA <=> 2-trans-Dodecenoyl-CoA + H2O (R04170, EC 4.2.1.17). Catalysed by enoyl-CoA hydratase: Echs1; enoyl-CoA hydratase / long-chain 3-hydroxyacyl-CoA dehydrogenase: Mtpalpha.
20) 2-trans-Dodecenoyl-CoA => Lauroyl-CoA. Lauroyl-CoA + NADP+ <=> 2-trans-Dodecenoyl-CoA + NADPH + H+ (R03856, EC 1.3.1.38). Catalysed by mitochondrial enoyl-[acyl-carrier protein] reductase / trans-2-enoyl-CoA reductase: 134836706, 134836707.
21) Lauroyl-CoA + Acetyl-CoA => 3-Oxotetradecanoyl-CoA. Lauroyl-CoA + Acetyl-CoA <=> CoA + 3-Oxotetradecanoyl-CoA (R03858, EC 2.3.1.16). Catalysed by acetyl-CoA acyltransferase 2: yip2; acetyl-CoA acyltransferase: Mtpbeta.
22) 3-Oxotetradecanoyl-CoA <=> (S)-3-Hydroxytetradecanoyl-CoA. (S)-3-Hydroxytetradecanoyl-CoA + NAD+ <=> 3-Oxotetradecanoyl-CoA + NADH (R04739, EC 1.1.1.211). Catalysed by enoyl-CoA hydratase / long-chain 3-hydroxyacyl-CoA dehydrogenase: Mtpalpha.
23) (S)-3-Hydroxytetradecanoyl-CoA <=> trans-Tetradec-2-enoyl-CoA. (S)-3-Hydroxytetradecanoyl-CoA <=> trans-Tetradec-2-enoyl-CoA + H2O (R04740, EC 4.2.1.17). Catalysed by enoyl-CoA hydratase: Echs1; enoyl-CoA hydratase / long-chain 3-hydroxyacyl-CoA dehydrogenase: Mtpalpha.
24) trans-Tetradec-2-enoyl-CoA => Tetradecanoyl-CoA. Tetradecanoyl-CoA + NADP+ <=> trans-Tetradec-2-enoyl-CoA + NADPH + H+ (R03989, EC 1.3.1.38). Catalysed by mitochondrial enoyl-[acyl-carrier protein] reductase / trans-2-enoyl-CoA reductase: 134836706, 134836707.
25) Tetradecanoyl-CoA + Acetyl-CoA => 3-Oxopalmitoyl-CoA. Tetradecanoyl-CoA + Acetyl-CoA <=> CoA + 3-Oxopalmitoyl-CoA (R03991, EC 2.3.1.16). Catalysed by acetyl-CoA acyltransferase 2: yip2; acetyl-CoA acyltransferase: Mtpbeta.
26) 3-Oxopalmitoyl-CoA <=> (S)-3-Hydroxyhexadecanoyl-CoA. (S)-3-Hydroxyhexadecanoyl-CoA + NAD+ <=> 3-Oxopalmitoyl-CoA + NADH + H+ (R04737, EC 1.1.1.211). Catalysed by enoyl-CoA hydratase / long-chain 3-hydroxyacyl-CoA dehydrogenase: Mtpalpha.
27) (S)-3-Hydroxyhexadecanoyl-CoA <=> trans-Hexadec-2-enoyl-CoA. (S)-3-Hydroxyhexadecanoyl-CoA <=> trans-Hexadec-2-enoyl-CoA + H2O (R04738, EC 4.2.1.17). Catalysed by enoyl-CoA hydratase: Echs1; enoyl-CoA hydratase / long-chain 3-hydroxyacyl-CoA dehydrogenase: Mtpalpha.
28) trans-Hexadec-2-enoyl-CoA => Palmitoyl-CoA. Palmitoyl-CoA + NADP+ <=> trans-Hexadec-2-enoyl-CoA + NADPH + H+ (R01278, EC 1.3.1.38). Catalysed by mitochondrial enoyl-[acyl-carrier protein] reductase / trans-2-enoyl-CoA reductase: 134836706, 134836707.

[Further reactions]
* Palmitoyl-CoA => Hexadecanoic acid. Palmitoyl-CoA + H2O <=> CoA + Hexadecanoic acid (R01274, EC 3.1.2.22). Catalysed by palmitoyl-protein thioesterase: Ppt2 (134832346), 134833895, Ppt1 (134834454).
* Malonyl-CoA + Very-long-chain acyl-CoA => Very-long-chain 3-oxoacyl-CoA. Very-long-chain acyl-CoA + Malonyl-CoA <=> Very-long-chain 3-oxoacyl-CoA + CO2 + CoA (R10825, EC 2.3.1.199). Catalysed by elongation of very long chain fatty acids protein 6: Baldspot (134829867); elongation of very long chain fatty acids protein 4: 134832555, 134837764; elongation of very long chain fatty acids protein 7: 134826927, 134828784, 134828785, 134828786, 134832032, Elovl7 (134834235), 134834705, 134834793, 134834969, 134835637, 134835639, 134838347.
* Very-long-chain 3-oxoacyl-CoA => Very-long-chain (3R)-3-hydroxyacyl-CoA. Very-long-chain (3R)-3-hydroxyacyl-CoA + NADP+ <=> Very-long-chain 3-oxoacyl-CoA + NADPH + H+ (R10826, EC 1.1.1.330). Catalysed by 17beta-estradiol 17-dehydrogenase / very-long-chain 3-oxoacyl-CoA reductase: 134833565, 134834492, 134834783, 134834874.
* Very-long-chain (3R)-3-hydroxyacyl-CoA => Very-long-chain trans-2,3-dehydroacyl-CoA. Very-long-chain (3R)-3-hydroxyacyl-CoA <=> Very-long-chain trans-2,3-dehydroacyl-CoA + H2O (R10827, EC 4.2.1.134). Catalysed by very-long-chain (3R)-3-hydroxyacyl-CoA dehydratase: Hacd1 (134827480), Hacd2 (134834017).
* Very-long-chain trans-2,3-dehydroacyl-CoA => Long-chain acyl-CoA. Very-long-chain acyl-CoA + NADP+ <=> Very-long-chain trans-2,3-dehydroacyl-CoA + NADPH + H+ (R10828, EC 1.3.1.93). Catalysed by very-long-chain enoyl-CoA reductase: Sc2 (134827710).

[Other genes on the map]
* 134833792
* 134838429

Name of this pathway: Fatty acid elongation - Culicoides brevitarsis
KEGG pathway cbri00062
Class: Metabolism > Lipid metabolism

[Modules complete in this genome]
* Fatty acid elongation in endoplasmic reticulum (M00415)
* Fatty acid elongation in mitochondria (M00085)
